LPS lipid A biosynthesis in Rhodococcus oxybenzonivorans

Class: Bacterial outer membrane biogenesis. Proteins placed by automatic annotation (unreviewed entries).

Member: glucosamine-1-phosphate N-acetyltransferase (EC 2.3.1.157); UDP-N-acetylglucosamine diphosphorylase (EC 2.7.7.23). Genes: glmU (CBI38_22260, A0A2S2BZ12)
  alpha-D-glucosamine 1-phosphate + acetyl-CoA = N-acetyl-alpha-D-glucosamine 1-phosphate + CoA + H(+) [RHEA:13725]
  N-acetyl-alpha-D-glucosamine 1-phosphate + UTP + H(+) = UDP-N-acetyl-alpha-D-glucosamine + diphosphate [RHEA:13509]
